N-acetylneuraminate metabolism in Bucco capensis

Class: Amino-sugar metabolism. Proteins placed by automatic annotation (unreviewed entries).

Member: N-acylneuraminate cytidylyltransferase (EC 2.7.7.43). Genes: Cmas (BUCCAP_R12957, A0A7K9HZG0)
  an N-acylneuraminate + CTP = a CMP-N-acyl-beta-neuraminate + diphosphate [RHEA:11344]
